A KEGG organism pathway
Organism: Rosistilla carotiformis (Prokaryotes > Bacteria > Planctomycetota > Rosistilla)
Genes are placed on KEGG's reference pathway by orthology. The organism may not use every step.
Only part of this genome's gene assignments is listed here.

Reactions
* 1D-myo-Inositol 3-phosphate => myo-Inositol. 1D-myo-Inositol 3-phosphate + H2O <=> myo-Inositol + Orthophosphate (R01187, EC 3.1.3.25). Catalysed by myo-inositol-1(or 4)-monophosphatase: suhB_1 (Poly24_19050), suhB_2 (Poly24_49000).
* Inositol 1-phosphate => myo-Inositol. Inositol 1-phosphate + H2O <=> myo-Inositol + Orthophosphate (R01185, EC 3.1.3.25). Catalysed by myo-inositol-1(or 4)-monophosphatase: suhB_1, suhB_2.
* myo-Inositol <=> 2,4,6/3,5-Pentahydroxycyclohexanone. myo-Inositol + NAD+ <=> 2,4,6/3,5-Pentahydroxycyclohexanone + NADH + H+ (R01183, EC 1.1.1.18). Catalysed by myo-inositol 2-dehydrogenase / D-chiro-inositol 1-dehydrogenase: afr_6 (Poly24_49180).
* Glycerone phosphate => D-Glyceraldehyde 3-phosphate. D-Glyceraldehyde 3-phosphate <=> Glycerone phosphate (R01015, EC 5.3.1.1). Catalysed by triosephosphate isomerase (TIM): Poly24_21710.
* myo-Inositol 4-phosphate => myo-Inositol. myo-Inositol 4-phosphate + H2O <=> myo-Inositol + Orthophosphate (R01186, EC 3.1.3.25). Catalysed by myo-inositol-1(or 4)-monophosphatase: suhB_1, suhB_2.
* 1D-chiro-Inositol <=> 1-Keto-D-chiro-inositol. 1D-chiro-Inositol + NAD+ <=> 1-Keto-D-chiro-inositol + NADH + H+ (R09951, EC 1.1.1.369). Catalysed by myo-inositol 2-dehydrogenase / D-chiro-inositol 1-dehydrogenase: afr_6.
* 1-Keto-D-chiro-inositol <=> 2,4,6/3,5-Pentahydroxycyclohexanone (R09952, EC 5.3.99.11). Catalysed by 2-keto-myo-inositol isomerase: iolI_2 (Poly24_47200).

This pathway is Inositol phosphate metabolism - Rosistilla carotiformis.
KEGG pathway rcf00562
Class: Metabolism > Carbohydrate metabolism
